A KEGG organism pathway
Organism: Luteibacter rhizovicinus DSM 16549 (Prokaryotes > Bacteria > other Gammaproteobacteria > Luteibacter)
Derived from the reference map by orthology, which does not show that the pathway is active here.

[Reaction sequence 1 (genes listed for only part of it)]
1) L-Methionine => S-Adenosyl-L-methionine. Orthophosphate + Diphosphate + S-Adenosyl-L-methionine <=> ATP + L-Methionine + H2O (R00177, EC 2.5.1.6). Catalysed by S-adenosylmethionine synthetase: BJI69_04060.
2) S-Adenosyl-L-methionine => S-Adenosylmethioninamine. S-Adenosyl-L-methionine + H+ <=> S-Adenosylmethioninamine + CO2 (R00178, EC 4.1.1.50). Catalysed by S-adenosylmethionine decarboxylase: BJI69_04845.
3) S-Adenosylmethioninamine => 5'-Methylthioadenosine. S-Adenosylmethioninamine + Putrescine <=> 5'-Methylthioadenosine + Spermidine (R01920, EC 2.5.1.16). Catalysed by spermidine synthase: BJI69_08455.
4) 5'-Methylthioadenosine => 5-Methylthio-D-ribose. Reaction R01401. No gene is listed for this step.
5) 5-Methylthio-D-ribose => S-Methyl-5-thio-D-ribose 1-phosphate. Reaction R04143. No gene is listed for this step.
* Alternative to steps 4-5: 5'-Methylthioadenosine => S-Methyl-5-thio-D-ribose 1-phosphate. 5'-Methylthioadenosine + Orthophosphate <=> Adenine + S-Methyl-5-thio-D-ribose 1-phosphate (R01402, EC 2.4.2.28). Catalysed by purine-nucleoside/S-methyl-5'-thioadenosine phosphorylase / adenosine deaminase: BJI69_03385.
6) S-Methyl-5-thio-D-ribose 1-phosphate <=> S-Methyl-5-thio-D-ribulose 1-phosphate (R04420, EC 5.3.1.23). Catalysed by methylthioribose-1-phosphate isomerase: BJI69_21205.
7) S-Methyl-5-thio-D-ribulose 1-phosphate => 2,3-Diketo-5-methylthiopentyl-1-phosphate. S-Methyl-5-thio-D-ribulose 1-phosphate <=> 2,3-Diketo-5-methylthiopentyl-1-phosphate + H2O (R07392, EC 4.2.1.109). Catalysed by methylthioribulose-1-phosphate dehydratase: BJI69_18845.
8) 2,3-Diketo-5-methylthiopentyl-1-phosphate => 2-Hydroxy-3-keto-5-methylthiopentenyl-1-phosphate. Reaction R07393. No gene is listed for this step.
9) 2-Hydroxy-3-keto-5-methylthiopentenyl-1-phosphate => 1,2-Dihydroxy-5-(methylthio)pent-1-en-3-one. 2-Hydroxy-3-keto-5-methylthiopentenyl-1-phosphate + H2O <=> 1,2-Dihydroxy-5-(methylthio)pent-1-en-3-one + Orthophosphate (R07394, EC 3.1.3.87). Catalysed by 2-hydroxy-3-keto-5-methylthiopentenyl-1-phosphate phosphatase: BJI69_02630.
* Alternative to steps 8-9: 2,3-Diketo-5-methylthiopentyl-1-phosphate => 1,2-Dihydroxy-5-(methylthio)pent-1-en-3-one. 2,3-Diketo-5-methylthiopentyl-1-phosphate + H2O <=> 1,2-Dihydroxy-5-(methylthio)pent-1-en-3-one + Orthophosphate (R07395, EC 3.1.3.77). Catalysed by enolase-phosphatase E1: BJI69_18870.
10) 1,2-Dihydroxy-5-(methylthio)pent-1-en-3-one => 4-Methylthio-2-oxobutanoic acid. 1,2-Dihydroxy-5-(methylthio)pent-1-en-3-one + Oxygen <=> 4-Methylthio-2-oxobutanoic acid + Formate (R07364, EC 1.13.11.54). Catalysed by 1,2-dihydroxy-3-keto-5-methylthiopentene dioxygenase: BJI69_18850.
11) 4-Methylthio-2-oxobutanoic acid => L-Methionine. 4-Methylthio-2-oxobutanoic acid + L-Glutamate <=> L-Methionine + 2-Oxoglutarate (R07396, EC 2.6.1.57). Catalysed by aromatic-amino-acid transaminase: BJI69_05545.

[Reaction sequence 2]
1) L-Serine + L-Homocysteine => L-Cystathionine. L-Serine + L-Homocysteine <=> L-Cystathionine + H2O (R01290, EC 4.2.1.22). Catalysed by cystathionine beta-synthase: BJI69_11285.
2) L-Cystathionine <=> L-Cysteine. L-Cystathionine + H2O <=> L-Cysteine + Ammonia + 2-Oxobutanoate (R01001, EC 4.4.1.1). Catalysed by cystathionine gamma-lyase: BJI69_11320.

[Reaction sequence 3 (genes listed for only part of it)]
1) L-Aspartate => 4-Phospho-L-aspartate. ATP + L-Aspartate <=> ADP + 4-Phospho-L-aspartate (R00480, EC 2.7.2.4). Catalysed by bifunctional diaminopimelate decarboxylase / aspartate kinase: BJI69_02835.
2) 4-Phospho-L-aspartate => L-Aspartate 4-semialdehyde. L-Aspartate 4-semialdehyde + Orthophosphate + NADP+ <=> 4-Phospho-L-aspartate + NADPH + H+ (R02291, EC 1.2.1.11). Catalysed by aspartate-semialdehyde dehydrogenase: BJI69_15420.
3) L-Aspartate 4-semialdehyde <=> L-Homoserine. L-Homoserine + NAD+ <=> L-Aspartate 4-semialdehyde + NADH + H+ (R01773, EC 1.1.1.3). Catalysed by homoserine dehydrogenase: BJI69_08805, BJI69_02560. Alternatively: L-Homoserine + NADP+ <=> L-Aspartate 4-semialdehyde + NADPH + H+ (R01775, EC 1.1.1.3). Catalysed by homoserine dehydrogenase: BJI69_08805, BJI69_02560.
4) L-Homoserine <=> O-Succinyl-L-homoserine. Succinyl-CoA + L-Homoserine <=> CoA + O-Succinyl-L-homoserine (R01777, EC 2.3.1.46). Catalysed by homoserine O-acetyltransferase/O-succinyltransferase: BJI69_16605, BJI69_02570.
5) O-Succinyl-L-homoserine => L-Cystathionine. O-Succinyl-L-homoserine + L-Cysteine <=> L-Cystathionine + Succinate (R03260, EC 2.5.1.48). Catalysed by cystathionine gamma-synthase: BJI69_02565.
6) From the product of step 3: L-Homoserine => O-Phospho-L-homoserine. ATP + L-Homoserine <=> ADP + O-Phospho-L-homoserine (R01771, EC 2.7.1.39). Catalysed by homoserine kinase: BJI69_08800.
7) O-Phospho-L-homoserine => L-Cystathionine. Reaction R13363. No gene is listed for this step.
8) L-Cystathionine => L-Homocysteine. Reaction R01286. No gene is listed for this step.
9) L-Homocysteine => L-Methionine. 5-Methyltetrahydrofolate + L-Homocysteine <=> Tetrahydrofolate + L-Methionine (R00946, EC 2.1.1.13). Catalysed by 5-methyltetrahydrofolate--homocysteine methyltransferase: BJI69_01360, BJI69_01365. Alternatively: 5-Methyltetrahydropteroyltri-L-glutamate + L-Homocysteine <=> Tetrahydropteroyltri-L-glutamate + L-Methionine (R04405, EC 2.1.1.14). Catalysed by 5-methyltetrahydropteroyltriglutamate--homocysteine methyltransferase: BJI69_04050.

[Further reactions]
* S-Adenosyl-L-homocysteine => L-Homocysteine. S-Adenosyl-L-homocysteine + H2O <=> Adenosine + L-Homocysteine (R00192, EC 3.13.2.1). Catalysed by adenosylhomocysteinase: BJI69_04140.
* O-Acetyl-L-serine + Hydrogen sulfide => L-Cysteine. O-Acetyl-L-serine + Hydrogen sulfide <=> L-Cysteine + Acetate (R00897, EC 2.5.1.47). Catalysed by cysteine synthase: BJI69_09655, BJI69_02575.
* 5'-Methylthioadenosine => 5'-S-Methyl-5'-thioinosine. 5'-Methylthioadenosine + H2O <=> 5'-S-Methyl-5'-thioinosine + Ammonia (R09660, EC 3.5.4.31). Catalysed by 5-methylthioadenosine/S-adenosylhomocysteine deaminase: BJI69_00755.
* 5'-S-Methyl-5'-thioinosine => S-Methyl-5-thio-D-ribose 1-phosphate. 5'-S-Methyl-5'-thioinosine + Orthophosphate <=> Hypoxanthine + S-Methyl-5-thio-D-ribose 1-phosphate (R09668, EC 2.4.2.44). Catalysed by 5'-methylthioinosine phosphorylase: BJI69_16210.
* 1,2-Dihydroxy-5-(methylthio)pent-1-en-3-one => 3-(Methylthio)propanoate. 1,2-Dihydroxy-5-(methylthio)pent-1-en-3-one + Oxygen <=> 3-(Methylthio)propanoate + Formate + CO (R07363, EC 1.13.11.53). Catalysed by 1,2-dihydroxy-3-keto-5-methylthiopentene dioxygenase: BJI69_18850.
* S-Inosyl-L-homocysteine => S-Adenosyl-L-homocysteine. S-Adenosyl-L-homocysteine + H2O <=> S-Inosyl-L-homocysteine + Ammonia (R00193, EC 3.5.4.28). Catalysed by 5-methylthioadenosine/S-adenosylhomocysteine deaminase: BJI69_00755.
* L-Homoserine => O-Acetyl-L-homoserine. Acetyl-CoA + L-Homoserine <=> CoA + O-Acetyl-L-homoserine (R01776, EC 2.3.1.31). Catalysed by homoserine O-acetyltransferase/O-succinyltransferase: BJI69_16605, BJI69_02570.
* O-Acetyl-L-homoserine => L-Homocysteine. O-Acetyl-L-homoserine + Thiosulfate + Thioredoxin + H+ <=> L-Homocysteine + Sulfite + Thioredoxin disulfide + Acetate (R02026). Catalysed by cystathionine gamma-synthase: BJI69_02565.
* O-Acetyl-L-homoserine => L-Cystathionine. O-Acetyl-L-homoserine + L-Cysteine <=> L-Cystathionine + Acetate (R03217, EC 2.5.1.48). Catalysed by cystathionine gamma-synthase: BJI69_02565.
* O-Succinyl-L-homoserine => 2-Oxobutanoate. O-Succinyl-L-homoserine + H2O <=> 2-Oxobutanoate + Succinate + Ammonia (R00999, EC 2.5.1.48). Catalysed by cystathionine gamma-synthase: BJI69_02565.
* 2-Oxobutanoate <=> (S)-2-Aminobutanoate. (S)-2-Aminobutanoate + 2-Oxoglutarate <=> 2-Oxobutanoate + L-Glutamate (R10991, EC 2.6.1.42). Catalysed by branched-chain amino acid aminotransferase: BJI69_04170, BJI69_08785.
* (S)-2-Aminobutanoate => gamma-L-Glutamyl-L-2-aminobutyrate. ATP + L-Glutamate + (S)-2-Aminobutanoate <=> ADP + Orthophosphate + gamma-L-Glutamyl-L-2-aminobutyrate (R10993, EC 6.3.2.2). Catalysed by glutamate---cysteine ligase: BJI69_05330.
* gamma-L-Glutamyl-L-2-aminobutyrate => Ophthalmate. ATP + gamma-L-Glutamyl-L-2-aminobutyrate + Glycine <=> ADP + Orthophosphate + Ophthalmate (R10994, EC 6.3.2.3). Catalysed by glutathione synthase: BJI69_01765.
* O-Succinyl-L-homoserine => L-Homocysteine. O-Succinyl-L-homoserine + Hydrogen sulfide <=> L-Homocysteine + Succinate (R01288, EC 2.5.1.48). Catalysed by cystathionine gamma-synthase: BJI69_02565.
* L-Cysteine <=> Pyruvate. L-Cysteine + H2O <=> Hydrogen sulfide + Pyruvate + Ammonia (R00782, EC 4.4.1.1). Catalysed by cystathionine gamma-lyase: BJI69_11320.
* 3-Sulfino-L-alanine => 3-Sulfinylpyruvate. 3-Sulfino-L-alanine + 2-Oxoglutarate <=> 3-Sulfinylpyruvate + L-Glutamate (R02619, EC 2.6.1.1). Catalysed by aspartate aminotransferase: BJI69_15730.
* Mercaptopyruvate => Pyruvate. Mercaptopyruvate + Thioredoxin <=> Hydrogen sulfide + Pyruvate + Thioredoxin disulfide (R03105, EC 2.8.1.2). Catalysed by thiosulfate/3-mercaptopyruvate sulfurtransferase: BJI69_12260.
* L-Cysteine <=> Mercaptopyruvate. L-Cysteine + 2-Oxoglutarate <=> Mercaptopyruvate + Glutamate (R00896, EC 2.6.1.1). Catalysed by aspartate aminotransferase: BJI69_15730.
* L-Cysteate <=> 3-Sulfopyruvate. L-Cysteate + 2-Oxoglutarate <=> 3-Sulfopyruvate + L-Glutamate (R02433, EC 2.6.1.1). Catalysed by aspartate aminotransferase: BJI69_15730.
* L-Cysteate => HSO3- + Pyruvate. L-Cysteate + H2O <=> Pyruvate + HSO3- + Ammonia (R07634, EC 4.4.1.25). Catalysed by L-cysteate sulfo-lyase: BJI69_08935.
* L-Cystine => Thiocysteine. L-Cystine + H2O <=> Pyruvate + Ammonia + Thiocysteine (R02408, EC 4.4.1.1). Catalysed by cystathionine gamma-lyase: BJI69_11320.
* L-Serine => Dehydroalanine. L-Serine <=> Dehydroalanine + H2O (R00590, EC 4.3.1.17). Catalysed by L-serine dehydratase: BJI69_02545.
* O-Phospho-L-serine <=> 3-Phosphonooxypyruvate. O-Phospho-L-serine + 2-Oxoglutarate <=> 3-Phosphonooxypyruvate + L-Glutamate (R04173, EC 2.6.1.52). Catalysed by phosphoserine aminotransferase: BJI69_14080.
* 3-Phosphonooxypyruvate <=> 3-Phospho-D-glycerate. 3-Phospho-D-glycerate + NAD+ <=> 3-Phosphonooxypyruvate + NADH + H+ (R01513, EC 1.1.1.95). Catalysed by D-3-phosphoglycerate dehydrogenase / 2-oxoglutarate reductase: BJI69_13350.
* O-Phospho-L-serine => L-Cysteine. O-Phospho-L-serine + Hydrogen sulfide <=> L-Cysteine + Orthophosphate (R07274, EC 2.5.1.47). Catalysed by cysteine synthase: BJI69_09655, BJI69_02575.
* L-Methionine S-oxide => L-Methionine. L-Methionine + Thioredoxin disulfide + H2O <=> L-Methionine S-oxide + Thioredoxin (R02025, EC 1.8.4.14). Catalysed by L-methionine (R)-S-oxide reductase: BJI69_09410.
* (2R)-3-Sulfolactate <=> 3-Sulfopyruvate. (2R)-3-Sulfolactate + NAD+ <=> 3-Sulfopyruvate + NADH + H+ (R07136, EC 1.1.1.37). Catalysed by malate dehydrogenase: BJI69_15735.
* D-Cysteate + H2O <=> Pyruvate + HSO3- + Ammonia (R13759). Catalysed by L-cysteate sulfo-lyase: BJI69_08935.

The pathway described above: Cysteine and methionine metabolism - Luteibacter rhizovicinus DSM 16549
KEGG pathway lrz00270
Class: Metabolism > Amino acid metabolism

[Modules complete in this genome]
* Methionine salvage pathway (M00034)
* Cysteine biosynthesis, homocysteine + serine => cysteine (M00338)
